Organism: Homo sapiens

Components:
1. GH2 (Growth hormone variant, UniProt P01242)
2. METAP1 (Methionine aminopeptidase 1, UniProt P53582)

hu.MAP: huMAP3_03437.1
Evidence: machine learning method evidence used in automatic assertion (ECO:0008004)

Complex: Predicted complex GH2-METAP1
Complex Portal accession: CPX-21722